MapMan bin: Cell cycle organisation > mitosis and meiosis > meiotic recombination > meiotic double strand break processing > ssDNA endonuclease (COM1/SAE2)
Species: Lactuca sativa
Database: MapMan bin assignment (PLAZA 5.0)
Identifier: 13.3.5.3.3
Parent bin: Cell cycle organisation > mitosis and meiosis > meiotic recombination > meiotic double strand break processing

Genes assigned to this bin (1):
- Lsat_1_v5_gn_4_46080
